One subsystem of AGORA2 Lactococcus garvieae TB25, a genome-scale metabolic model of Lactococcus garvieae TB25, version 2.01: 7 reactions and 16 genes.
Reactions are grouped by the subsystem they have in other AGORA2 strains.

1. 2-Hydroxybutyrate:NAD+ Oxidoreductase, EC 1.1.1.27
   2-Hydroxybutyrate + NAD+ <=> 2-Oxobutanoate + H+ + NADH  (cytoplasm)
   Genes: KS7_RS0100740 or KS7_RS0105720 or KS7_RS0109415 or WP_019335991.1 or I6G86_RS08485 [WP_004258341.1]

2. 2-Oxobutanoate formate lyase, EC 2.3.1.54
   2-Oxobutanoate + CoA => Formate + Propanoyl-CoA  (cytoplasm)
   Genes: KS7_RS0108370

3. Phosphate acetyltransferase, EC 2.3.1.8
   phosphate + Propanoyl-CoA => CoA + Propanoyl phosphate  (cytoplasm)
   Genes: KS7_RS0102945 or WP_004256194.1

4. Propionate kinase, EC 2.7.2.1
   ADP + Propanoyl phosphate <=> ATP + Propionate  (cytoplasm)
   Genes: KS7_RS0102045 or KS7_RS0102050 or WP_019292240.1 or WP_019294231.1

5. S 2 Methyl 3 oxopropanoyl CoA pyruvate carboxyltransferase
   (S)-methylmalonyl-CoA(5-) + Pyruvate <=> Oxaloacetate + Propanoyl-CoA  (cytoplasm)
   Genes: KS7_RS0103190 or WP_004256295.1

6. Malonyl CoA pyruvate carboxytransferase
   Malonyl-CoA + Pyruvate <=> Acetyl-CoA + Oxaloacetate  (cytoplasm)
   Genes: KS7_RS0103190 or WP_004256295.1

7. 3-Oxopropanoate:NADP+ oxidoreductase (decarboxylating, CoA-acetylating)
   CoA + 3-oxopropanoate + NADP+ <=> H+ + Malonyl-CoA + NADPH  (cytoplasm)
   Genes: WP_017370978.1 or KS7_RS0106660

Genes: KS7_RS0100740, KS7_RS0105720, KS7_RS0109415, WP_019335991.1, I6G86_RS08485, KS7_RS0103190, WP_004256295.1, WP_017370978.1, KS7_RS0106660, KS7_RS0108370, KS7_RS0102045, KS7_RS0102050, WP_019292240.1, WP_019294231.1, KS7_RS0102945, WP_004256194.1

Subsystem: Propanoate metabolism